Organism: Lupinus albus
Source: MapMan bin assignment (PLAZA 5.0)

Genes assigned to this bin (1):
- Lalb_Chr13g0293001

MapMan bin: Solute transport > carrier-mediated transport > CPA superfamily > CPA-1 family > proton:lithium/sodium cation antiporter (SOS1)
Identifier: 24.2.8.1.2
Parent bin: Solute transport > carrier-mediated transport > CPA superfamily > CPA-1 family
